UMP biosynthesis via de novo pathway in Parafannyhessea umbonata

Class: Pyrimidine metabolism. Proteins placed by automatic annotation (unreviewed entries).

Sub-pathway: (S)-dihydroorotate from bicarbonate
Step 1 of 3: carbamoyl-phosphate synthase (glutamine-hydrolyzing) (EC 6.3.5.5); glutaminase (EC 3.5.1.2). Genes: carA (SAMN04487824_10819, A0A1G6KGD8)
  hydrogencarbonate + L-glutamine + 2 ATP + H2O = carbamoyl phosphate + L-glutamate + 2 ADP + phosphate + 2 H(+) [RHEA:18633]
  L-glutamine + H2O = L-glutamate + NH4(+) [RHEA:15889]
Step 1 of 3: carbamoyl-phosphate synthase (glutamine-hydrolyzing) (EC 6.3.5.5); carbamoyl-phosphate synthase (ammonia) (EC 6.3.4.16). Genes: carB (SAMN04487824_10820, A0A1G6KGD6)
  hydrogencarbonate + L-glutamine + 2 ATP + H2O = carbamoyl phosphate + L-glutamate + 2 ADP + phosphate + 2 H(+) [RHEA:18633]
  hydrogencarbonate + NH4(+) + 2 ATP = carbamoyl phosphate + 2 ADP + phosphate + 2 H(+) [RHEA:18029]
Step 2 of 3: aspartate carbamoyltransferase (EC 2.1.3.2). Genes: pyrB (SAMN04487824_10548, A0A1G6JNG0)
  carbamoyl phosphate + L-aspartate = N-carbamoyl-L-aspartate + phosphate + H(+) [RHEA:20013]
Step 3 of 3: dihydroorotase (EC 3.5.2.3). Genes: pyrC (SAMN04487824_10547, A0A1G6JN30)
  (S)-dihydroorotate + H2O = N-carbamoyl-L-aspartate + H(+) [RHEA:24296]

Sub-pathway: UMP from orotate
Step 1 of 2: orotate phosphoribosyltransferase (EC 2.4.2.10). Genes: pyrE (SAMN04487824_13024, A0A1G6N830)
  orotidine 5'-phosphate + diphosphate = orotate + 5-phospho-alpha-D-ribose 1-diphosphate [RHEA:10380]
Step 2 of 2: orotidine-5'-phosphate decarboxylase (EC 4.1.1.23). Genes: pyrF (SAMN04487824_10544, A0A1G6JMV3)
  orotidine 5'-phosphate + H(+) = UMP + CO2 [RHEA:11596]

Not placed at a step:
Member. Genes: pyrD (SAMN04487824_10545, A0A1G6JN13)
  (S)-dihydroorotate + A = orotate + AH2 [RHEA:18073]
